Organism: Roseateles oligotrophus. Proteins placed by automatic annotation (unreviewed entries).

Sub-pathway: dimethylallyl diphosphate from (2E)-4-hydroxy-3-methylbutenyl diphosphate
Step 1 of 1: 4-hydroxy-3-methylbut-2-enyl diphosphate reductase (EC 1.17.7.4). Genes: ispH (HNP55_002313, A0A840L6J3)
  isopentenyl diphosphate + 2 oxidized [2Fe-2S]-[ferredoxin] + H2O = (2E)-4-hydroxy-3-methylbut-2-enyl diphosphate + 2 reduced [2Fe-2S]-[ferredoxin] + 2 H(+) [RHEA:24488]
  dimethylallyl diphosphate + 2 oxidized [2Fe-2S]-[ferredoxin] + H2O = (2E)-4-hydroxy-3-methylbut-2-enyl diphosphate + 2 reduced [2Fe-2S]-[ferredoxin] + 2 H(+) [RHEA:24825]

Pathway: dimethylallyl diphosphate biosynthesis (isoprenoid biosynthesis) in Roseateles oligotrophus.
